L-threonine degradation via oxydo-reductase pathway in Mesorhizobium kowhaii

Class: Amino-acid degradation. Proteins placed by automatic annotation (unreviewed entries).

Sub-pathway: glycine from L-threonine
Step 1 of 2: L-threonine 3-dehydrogenase (EC 1.1.1.103). Genes: tdh (B5V02_19780, A0A2W7CT63)
  L-threonine + NAD(+) = (2S)-2-amino-3-oxobutanoate + NADH + H(+) [RHEA:13161]
Step 2 of 2: glycine C-acetyltransferase (EC 2.3.1.29). Genes: kbl (B5V02_19785, A0A2W7C1G9)
  glycine + acetyl-CoA = (2S)-2-amino-3-oxobutanoate + CoA [RHEA:20736]
